EMBL GEMs Enterococcus canis NBRC 100695, a genome-scale metabolic model of Enterococcus canis NBRC 100695: subsystems with one or two reactions
The model file names no subsystems; reactions are grouped by the subsystem or pathway that their identifiers have in BiGG, VMH, KEGG or MetaCyc, so a group may be only a fragment of its pathway.

Aromatic Acid Breakdown
1. HPA permease
   H+ [periplasm] + 3 Hydroxyphenylacetic acid [periplasm] => H+ [cytosol] + 3 Hydroxyphenylacetic acid [cytosol]
   Genes: WP_067390889.1
2. HPA monooxygenase, EC 1.14.14.9
   H+ + Nicotinamide adenine dinucleotide - reduced + O2 + 3 Hydroxyphenylacetic acid => H2O + Nicotinamide adenine dinucleotide + 3-4-Dihydroxyphenylacetate  (cytosol)

Aromatic Compounds Degradation, B Ketoadipate pathway
1. 3-oxoadipate CoA-transferase, EC 2.8.3.6
   Succinyl-CoA + 3-Oxoadipate => 3-Oxoadipyl-CoA + Succinate  (cytosol)

Benzoate degradation
1. 3-oxoadipyl-CoA thiolase, EC 2.3.1.174
   Coenzyme A + 3-Oxoadipyl-CoA => Acetyl-CoA + Succinyl-CoA  (cytosol)
   Genes: WP_067390218.1

Fatty Acid Degradation
1. Acyl-CoA dehydrogenase (butanoyl-CoA), EC 1.3.99.2
   Crotonoyl-CoA + H+ + Nicotinamide adenine dinucleotide - reduced => Butanoyl-CoA + Nicotinamide adenine dinucleotide  (cytosol)
   Genes: WP_067389746.1
2. Acyl-CoA dehydrogenase (hexanoyl-CoA), EC 1.3.1.44
   H+ + Trans-Hex-2-enoyl-CoA + Nicotinamide adenine dinucleotide - reduced => Hexanoyl-CoA (n-C6:0CoA) + Nicotinamide adenine dinucleotide  (cytosol)
   Genes: WP_067389746.1

Vitamins & Cofactor Biosynthesis
1. [acyl-carrier-protein] phosphodiesterase, EC 3.1.4.14
   Acyl carrier protein + H2O => Apoprotein + H+ + Pantetheine 4'-phosphate  (cytosol)
   Genes: WP_067395436.1

Pyruvate Met
1. Acylphosphatase (2), EC 3.6.1.7
   Acetyl phosphate + H2O => Acetate + H+ + Phosphate  (cytosol)
   Genes: WP_067391772.1

Nucleotides
1. Adenylate kinase (d form)
   DAMP + DATP <=> 2 DADP  (cytosol)
   Genes: WP_067395114.1

Thiamine metabolism
1. 4 amino 5 hydroxymethyl 2 methylpyrimidine synthetase
   5-amino-1-(5-phospho-D-ribosyl)imidazole + 2 H+ => 4-Amino-5-hydroxymethyl-2-methylpyrimidine + Glycolaldehyde + Phosphate  (cytosol)

Purine metabolism (De novo)
1. Phosphoribosylaminoimidazole carboxylase  ATP dependent
   5-amino-1-(5-phospho-D-ribosyl)imidazole + ATP + CO2 + H2O => 5-amino-1-(5-phospho-D-ribosyl)imidazole-4-carboxylate + ADP + 2 H+ + Phosphate  (cytosol)
   Genes: WP_067391460.1 and WP_067392227.1

Glycerolipid metabolism
1. Alcohol dehydrogenase  glycerol  NADP, EC 1.1.1.72
   D-Glyceraldehyde + H+ + Nicotinamide adenine dinucleotide phosphate - reduced => Glycerol + Nicotinamide adenine dinucleotide phosphate  (cytosol)
   Genes: WP_067389923.1 or WP_067390569.1
2. Dihydroxyacetone kinase, EC 2.7.1.29
   ATP + Dihydroxyacetone => ADP + Dihydroxyacetone phosphate + H+  (cytosol)
   Genes: WP_067389998.1 or WP_067393026.1

Nitrogen metabolism
1. Allantoinase, EC 3.5.2.5
   Allantoin + H2O => Allantoate + H+  (cytosol)
   Genes: WP_067393345.1
2. Ureidoglycolate hydrolase, EC 3.5.3.19
   2 H+ + H2O + (-)-Ureidoglycolate => CO2 + Glyoxylate + 2 Ammonium  (cytosol)

Purine metabolism
1. Allantoin transport in via proton symport
   Allantoin [extracellular space] + H+ [extracellular space] <=> Allantoin [cytosol] + H+ [cytosol]
2. Deoxyadenosine kinase, EC 2.7.1.76
   ATP + Deoxyadenosine => ADP + DAMP + H+  (cytosol)
   Genes: WP_071858951.1

ARG transport
1. Arginine/ornithine antiporter
   Ornithine [cytosol] + L-Arginine [extracellular space] <=> L-Arginine [cytosol] + Ornithine [extracellular space]

Alternate Carbon and Nitrogen source, Amines and Polyamines Metabolism
1. CHOLINE-SULFATASE-RXN, EC 3.1.6.6
   H2O + Choline sulfate => Choline + H+ + Sulfate  (cytosol)
   Genes: WP_010746340.1

Membrane bioenergetics
1. Menaquinol oxidase  71 protons
   2 H+ [cytosol] + 0.5 O2 [cytosol] + Menaquinol 7 [cytosol] => H2O [cytosol] + 2 H+ [extracellular space] + Menaquinone 7 [cytosol]
   Genes: WP_067390433.1 and WP_067390436.1
2. NADH dehydrogenase  Menaquinone 7  no proton
   H+ + Nicotinamide adenine dinucleotide - reduced + Menaquinone 7 => Nicotinamide adenine dinucleotide + Menaquinol 7  (cytosol)
   Genes: WP_067394903.1 or WP_067395208.1

Polyprenyl Metabolism
1. Decaprenyl synthase, EC 2.5.1.91
   Farnesyl diphosphate + 7 Isopentenyl diphosphate => 7 Diphosphate + All trans Decaprenyl diphosphate  (cytosol)
2. Undecaprenyl-diphosphate synthase
   Isopentenyl diphosphate + All trans Decaprenyl diphosphate => Diphosphate + Undecaprenyl diphosphate  (cytosol)
   Genes: WP_067392215.1

Fructose and mannose metabolism
1. D Fructose 1 phosphate D glyceraldehyde 3 phosphate lyase, EC 4.1.2.13
   D-Fructose 1-phosphate <=> Dihydroxyacetone phosphate + D-Glyceraldehyde  (cytosol)
   Genes: WP_067393014.1

Energy Metabolism
1. Quinon:iron(III) oxidoreductase
   2 Fe3+ [extracellular space] + Ubiquinol [cytosol] => 2 Fe2+ [extracellular space] + 2 H+ [extracellular space] + Ubiquinone [cytosol]

Citric Acid Cycle
1. Fumarase, EC 4.2.1.2
   Fumarate + H2O <=> L-Malate  (cytosol)
   Genes: WP_067395560.1
2. Malate dehydrogenase, EC 1.1.1.37
   L-Malate + Nicotinamide adenine dinucleotide <=> H+ + Nicotinamide adenine dinucleotide - reduced + Oxaloacetate  (cytosol)
   Genes: WP_067394312.1

Glycine, serine and threonine metabolism
1. Glycine-cleavage complex, EC 1.4.4.2
   Glycine + H+ + Lipoylprotein => CO2 + S Aminomethyldihydrolipoylprotein  (cytosol)

One carbon pool by folate
1. Glycine cleavage complex, EC 2.1.2.10
   5,6,7,8-Tetrahydrofolate + S Aminomethyldihydrolipoylprotein => 5,10-Methylenetetrahydrofolate + Ammonium + Dihydrolipolprotein  (cytosol)

Glucan Metabolism
1. Glucan hydrolysis by beta-1,4- and beta-1,3 glucosidase
   3 H2O + Beta-1,3/1,4-glucan (Barley, n=4, Glc beta1->3,4 Glc) => 4 D-Glucose  (cytosol)
   Genes: WP_067393793.1
2. Glucan hydrolysis by beta-1,4- and beta-1,3 glucosidase
   5 H2O + Beta-1,3/1,4-glucan (Barley, n=6, Glc beta1->3,4 Glc) => 6 D-Glucose  (cytosol)
   Genes: WP_067393793.1

Glyoxylate and dicarboxylate metabolism
1. Glycolate oxidase, EC 1.1.3.15
   Glycolate + O2 => Glyoxylate + Hydrogen peroxide  (cytosol)
   Genes: WP_067393663.1
2. Serine-glyoxilate aminotransferase, EC 2.6.1.45
   Glyoxylate + L-Serine <=> Glycine + Hydroxypyruvate  (cytosol)
   Genes: WP_067394454.1

Glutathione metabolism
1. Glutathione peridoxase, EC 1.11.1.9
   2 Reduced glutathione + Hydrogen peroxide => Oxidized glutathione + 2 H2O  (cytosol)
   Genes: WP_067392963.1

Laminarine Metabolism
1. Laminaribiase
   H2O + Laminaribiose => 2 D-Glucose  (cytosol)
   Genes: WP_067393793.1

Vitamins and Cofactor Biosynthesis
1. 5,10-methylenetetrahydrofolate reductase (FADH2), EC 1.7.99.5
   Flavin adenine dinucleotide reduced + H+ + 5,10-Methylenetetrahydrofolate => 5-Methyltetrahydrofolate + Flavin adenine dinucleotide oxidized  (cytosol)
   Genes: WP_067391978.1
2. Phosphopantothenate-cysteine ligase, EC 6.3.2.5
   D-4'-Phosphopantothenate + CTP + L-Cysteine => N-((R)-4-Phosphopantothenoyl)-L-cysteine + CDP + H+ + Phosphate  (cytosol)
   Genes: WP_067395662.1 or WP_067395665.1

Nicotinate and nicotinamide metabolism
1. NAPRTase, EC 2.4.2.11
   H+ + Nicotinate + 5-Phospho-alpha-D-ribose 1-diphosphate => Nicotinate D-ribonucleotide + Diphosphate  (cytosol)
   Genes: WP_067392844.1

Biomass and maintenance functions
1. Nucleoside-triphosphatase (ATP), EC 3.6.4.9
   ATP + H2O => ADP + H+ + Phosphate  (cytosol)
   Genes: WP_067392159.1 or WP_067394179.1 or WP_067396260.1
2. ATP maintenance requirement, EC 3.6.1.15, 3.6.1.3, 3.6.1.5
   ATP + H2O => ADP + H+ + Phosphate  (cytosol)
   Genes: none (spontaneous)

Nitrate Reduction Pathway
1. Nitrate reductase (ferredoxin)
   2 H+ + Nitrate + Ferredoxin (reduced form 4:2) => H2O + Nitrite + Ferredoxin (oxidized form 4:2)  (cytosol)
   Genes: WP_067395473.1 and WP_067395476.1 and WP_067395479.1

Nitrite metabolism
1. NTRARz
   Nitrate + Reduced thioredoxin => H2O + Nitrite + Oxidized thioredoxin  (cytosol)
   Genes: WP_067395934.1

Tyrosine metabolism
1. 2-oxo-hept-3-ene-1,7-dioate hydratase, EC 4.2.1.-
   H2O + 2-Oxohept-3-ene-1,7-dioate => 2,4-Dihydroxyhept-2-enedioate  (cytosol)
   Genes: WP_067393183.1

Amino Acid Metabolism
1. Ornithine transacetylase, EC 2.3.1.35
   N2-Acetyl-L-ornithine + L-Glutamate <=> N-Acetyl-L-glutamate + Ornithine  (cytosol)
   Genes: WP_067395627.1

TCA cycle
1. Pyruvate carboxylase, EC 6.4.1.1
   ATP + Bicarbonate + Pyruvate => ADP + H+ + Oxaloacetate + Phosphate  (cytosol)
   Genes: WP_067391491.1 or WP_067391670.1
2. Pyruvate dehydrogenase (dihydrolipoamide dehydrogenase) reversible, EC 1.8.1.4
   Nicotinamide adenine dinucleotide + Dihydrolipoamide => H+ + Nicotinamide adenine dinucleotide - reduced + Lipoamide  (cytosol)
   Genes: WP_067391714.1 or WP_067393902.1

Gluconeogenesis
1. Pyruvate dehydrogenase (lipoamide), EC 1.2.4.1
   H+ + Pyruvate + Lipoamide => CO2 + S-Acetyldihydrolipoamide  (cytosol)
   Genes: WP_067393902.1
2. Pyruvate dehydrogenase (dihydrolipoamide) reversible, EC 2.3.1.12
   Coenzyme A + S-Acetyldihydrolipoamide <=> Acetyl-CoA + Dihydrolipoamide  (cytosol)

CoA Biosynthesis
1. 4'-Phosphopantothenate:L-cysteine ligase, EC 6.3.2.5
   D-4'-Phosphopantothenate + ATP + L-Cysteine => N-((R)-4-Phosphopantothenoyl)-L-cysteine + AMP + H+ + Diphosphate  (cytosol)
   Genes: WP_067395665.1

Vitamin B6 metabolism
1. Pyridoxine oxidase, EC 1.4.3.5
   O2 + Pyridoxine => Hydrogen peroxide + Pyridoxal  (cytosol)

Pyridoxine Metabolism
1. Pyridoxal oxidase, EC 1.4.3.5
   2 Hydrogen peroxide + Pyridoxamine => 2 H2O + Ammonium + 0.5 O2 + Pyridoxal  (cytosol)

ATP-driven transport
1. Raffinose transport via ABC system (import)
   ATP [cytosol] + H2O [cytosol] + Raffinose [extracellular space] => ADP [cytosol] + H+ [cytosol] + Phosphate [cytosol] + Raffinose [cytosol]
   Genes: WP_067396006.1 and WP_067396008.1 and WP_067396011.1
2. L-threonine transport via ABC system
   ATP [cytosol] + H2O [cytosol] + L-Threonine [extracellular space] => ADP [cytosol] + H+ [cytosol] + Phosphate [cytosol] + L-Threonine [cytosol]
   Genes: WP_067391991.1 and WP_067391992.1 and WP_067391994.1 and WP_067392005.1 and WP_067392008.1

FUM transport
1. Succinate:fumarate antiporter
   Succinate [cytosol] + Fumarate [extracellular space] <=> Fumarate [cytosol] + Succinate [extracellular space]

Cofactor and Prosthetic Group Metabolism
1. Hydrogen peroxide reductase (thioredoxin), EC 1.11.1.16
   Hydrogen peroxide + Reduced thioredoxin => 2 H2O + Oxidized thioredoxin  (cytosol)
   Genes: WP_067392316.1 and WP_067393097.1

Glycine, serine, alanine, and threonine metabolism
1. L-allo-Threonine Aldolase, EC 4.1.2.5
   L-Allo-threonine => Acetaldehyde + Glycine  (cytosol)
   Genes: WP_067395368.1
2. Threonine aldolase, EC 4.1.2.5
   L-Threonine => Acetaldehyde + Glycine  (cytosol)
   Genes: WP_067395368.1

Tryptophan metabolism
1. Tryptophan transaminase, EC 2.6.1.27
   2-Oxoglutarate + L-Tryptophan <=> L-Glutamate + Indolepyruvate  (cytosol)
   Genes: WP_067394207.1

Aminosugar metabolism
1. UDP-N-acetyl-D-glucosamine 2-epimerase (Hydrolysis), EC 5.1.3.7
   H2O + UDP-N-acetyl-D-glucosamine => N-Acetyl-D-mannosamine + H+ + UDP  (cytosol)
   Genes: WP_067394520.1 or WP_067396162.1

Xylan Metabolism
1. Exo-xylosidase
   2 H2O + Xylotriose <=> 3 D-Xylose  (cytosol)
   Genes: WP_067393793.1
2. Exo-xylosidase
   H2O + Xylobiose <=> 2 D-Xylose  (cytosol)
   Genes: WP_067393793.1